Organism: Alpinimonas psychrophila. Proteins placed by automatic annotation (unreviewed entries).

Sub-pathway: AMP from ADP
Step 1 of 1: adenylate kinase (EC 2.7.4.3). Genes: adk (FB555_002179, A0A7W3JVS2)
  AMP + ATP = 2 ADP [RHEA:12973]

Pathway: AMP biosynthesis via salvage pathway (purine metabolism) in Alpinimonas psychrophila.
